Lipid metabolism > lipid degradation > fatty acid degradation > alternative beta-oxidation > monofunctional enoyl-CoA hydratase
Medicago truncatula, MapMan bin assignment (PLAZA 5.0)

Identifier: 5.7.3.3.1
Parent bin: Lipid metabolism > lipid degradation > fatty acid degradation > alternative beta-oxidation

Genes assigned to this bin (1):
- Medtr3g115040
